Organism: Actinomadura logoneensis. Proteins placed by automatic annotation (unreviewed entries).

Sub-pathway: D-glyceraldehyde 3-phosphate and glycerone phosphate from D-glucose
Step 2 of 4: glucose-6-phosphate isomerase (EC 5.3.1.9). Genes: pgi (DZF91_35245, A0A372JAX3)
  alpha-D-glucose 6-phosphate = beta-D-fructose 6-phosphate [RHEA:11816]
Step 3 of 4: diphosphate--fructose-6-phosphate 1-phosphotransferase (EC 2.7.1.90). Genes: pfp (DZF91_32480, A0A372JC26)
  beta-D-fructose 6-phosphate + diphosphate = beta-D-fructose 1,6-bisphosphate + phosphate + H(+) [RHEA:13613]
Step 4 of 4: fructose-bisphosphate aldolase (EC 4.1.2.13). Genes: DZF91_13230 (A0A372JMJ7)
  beta-D-fructose 1,6-bisphosphate = D-glyceraldehyde 3-phosphate + dihydroxyacetone phosphate [RHEA:14729]

Sub-pathway: D-glyceraldehyde 3-phosphate from glycerone phosphate
Step 1 of 1: triose-phosphate isomerase (EC 5.3.1.1). Genes: tpiA (DZF91_32690, A0A372JBX1)
  D-glyceraldehyde 3-phosphate = dihydroxyacetone phosphate [RHEA:18585]

Sub-pathway: pyruvate from D-glyceraldehyde 3-phosphate
Step 2 of 5: phosphoglycerate kinase (EC 2.7.2.3). Genes: pgk (DZF91_32685, A0A372JC21)
  (2R)-3-phosphoglycerate + ATP = (2R)-3-phospho-glyceroyl phosphate + ADP [RHEA:14801]
Step 3 of 5: phosphoglycerate mutase (2,3-diphosphoglycerate-dependent) (EC 5.4.2.11); phosphoglycerate mutase (2,3-diphosphoglycerate-independent) (EC 5.4.2.12). Genes: gpmA (DZF91_06095, A0A372JRB5)
  (2R)-2-phosphoglycerate = (2R)-3-phosphoglycerate [RHEA:15901]
Step 4 of 5: phosphopyruvate hydratase (EC 4.2.1.11). Genes: eno (DZF91_28505, A0A372JEM0)
  (2R)-2-phosphoglycerate = phosphoenolpyruvate + H2O [RHEA:10164]
Step 5 of 5: pyruvate kinase (EC 2.7.1.40). Genes: pyk (DZF91_36265, A0A372JBN7)
  pyruvate + ATP = phosphoenolpyruvate + ADP + H(+) [RHEA:18157]

Pathway: glycolysis (carbohydrate degradation) in Actinomadura logoneensis.
